LPS core biosynthesis in Pseudobacteriovorax antillogorgiicola

Class: Bacterial outer membrane biogenesis. Proteins placed by automatic annotation (unreviewed entries).

Member: D-glycero-beta-D-manno-heptose 1-phosphate adenylyltransferase (EC 2.7.7.70); D-glycero-beta-D-manno-heptose-7-phosphate kinase (EC 2.7.1.167). Genes: hldE (SAMN06296036_12510, A0A1Y6CR11)
  D-glycero-beta-D-manno-heptose 1-phosphate + ATP + H(+) = ADP-D-glycero-beta-D-manno-heptose + diphosphate [RHEA:27465]
  D-glycero-beta-D-manno-heptose 7-phosphate + ATP = D-glycero-beta-D-manno-heptose 1,7-bisphosphate + ADP + H(+) [RHEA:27473]
Member: lipid IVA 3-deoxy-D-manno-octulosonic acid transferase (EC 2.4.99.12). Genes: SAMN06296036_12394 (A0A1Y6CJT1)
  lipid IVA (E. coli) + CMP-3-deoxy-beta-D-manno-octulosonate = alpha-Kdo-(2->6)-lipid IVA (E. coli) + CMP + H(+) [RHEA:28066]
